Vesicle trafficking > ER export trafficking > Coat protein II (COPII) coatomer machinery
Acer truncatum, MapMan bin assignment (PLAZA 5.0)

Identifier: 22.1.1
Parent bin: Vesicle trafficking > ER export trafficking
Child terms with annotated genes: Vesicle trafficking > ER export trafficking > Coat protein II (COPII) coatomer machinery > coat protein complex (8); Vesicle trafficking > ER export trafficking > Coat protein II (COPII) coatomer machinery > coat protein recruiting (8)

Vesicle trafficking > ER export trafficking > Coat protein II (COPII) coatomer machinery > coat protein complex (8):
Atru.chr1.3501, Atru.chr11.2543, Atru.chr2.3606, Atru.chr2.719, Atru.chr3.1767, Atru.chr4.2268, Atru.chr5.2, Atru.chr6.2162

Vesicle trafficking > ER export trafficking > Coat protein II (COPII) coatomer machinery > coat protein recruiting (8):
Atru.chr4.2946, Atru.chr5.1029, Atru.chr11.373, Atru.chr2.153, Atru.chr9.1309, Atru.chr4.2984, Atru.chr5.1020, Atru.chr4.2978
